Gluconeogenesis in Enterobius vermicularis

Class: Carbohydrate biosynthesis. Proteins placed by automatic annotation (unreviewed entries).

Member: fructose-bisphosphatase (EC 3.1.3.11). Genes: EVEC_LOCUS1379 (A0A0N4UW24), EVEC_LOCUS6400 (A0A0N4V8Y4)
  beta-D-fructose 1,6-bisphosphate + H2O = beta-D-fructose 6-phosphate + phosphate [RHEA:11064]
Member: triose-phosphate isomerase (EC 5.3.1.1). Genes: EVEC_LOCUS3433 (A0A158QA03)
  D-glyceraldehyde 3-phosphate = dihydroxyacetone phosphate [RHEA:18585]
